2-deoxy-D-ribose 1-phosphate degradation in Zootermopsis nevadensis

Class: Carbohydrate degradation. Proteins placed by automatic annotation (unreviewed entries).

Sub-pathway: D-glyceraldehyde 3-phosphate and acetaldehyde from 2-deoxy-alpha-D-ribose 1-phosphate
Step 2 of 2: deoxyribose-phosphate aldolase (EC 4.1.2.4). Genes: L798_06792 (A0A067RFN1)
  2-deoxy-D-ribose 5-phosphate = D-glyceraldehyde 3-phosphate + acetaldehyde [RHEA:12821]
